Organism: Galdieria sulphuraria
Source: MapMan bin assignment (Mercator4 X4, Ensembl Plants 39)

Genes assigned to this bin (1):
- Gasu_13360 (SWI/SNF related-matrix-associated actin-dependent regulator ofchromatin subfamily C)

MapMan bin: Chromatin organisation > chromatin remodeling complexes > additional core components > BAF255/170 component
Identifier: 12.4.2.1
Parent bin: Chromatin organisation > chromatin remodeling complexes > additional core components
